Type V secretion system in Sphingobacterium lactis DSM 22361

Genome GCF_011046555.1 (Bacteroidota); 1 of 4 orthologous groups present.

- TamB, Autotransporter translocation and assembly protein TamB (COG2911): G6N79_RS07135 (WP_234993227.1, 1465 aa), G6N79_RS15820 (WP_234993190.1, 1722 aa)
Not found in this genome: FhaC (COG2831), Hia (COG5295), EstA (COG5571)
